L-isoleucine biosynthesis II in Fragilariopsis cylindrus
Subsystem of 16bestgem Fragilariopsis cylindrus, a genome-scale metabolic model of Fragilariopsis cylindrus. It holds 4 reactions and 10 genes.

- H+ + pyruvate + 2-oxobutanoate => (S)-2-aceto-2-hydroxybutanoate + CO2 in the cytosol. 2-aceto-2-hydroxy-butyrate synthase, encoded by (FRACYDRAFT_210060 and FRACYDRAFT_181460) or (FRACYDRAFT_181460).
- L-isoleucine + 2-oxoglutarate <=> L-glutamate + (3S)-3-methyl-2-oxopentanoate in the cytosol. branched-chain amino acid aminotransferase II, encoded by (FRACYDRAFT_247568) or (FRACYDRAFT_275677) or (FRACYDRAFT_246460) or (FRACYDRAFT_259813).
- (R)-2,3-dihydroxy-3-methylpentanoate => (3S)-3-methyl-2-oxopentanoate + H2O in the cytosol. 2,3-Dihydroxy-3-methylvalerate dehydratase, encoded by FRACYDRAFT_274061 and FRACYDRAFT_291621.
- (R)-citramalate <=> citraconate + H2O in the cytosol. (R)-2-Methylmalate hydro-lyase, encoded by (FRACYDRAFT_267362) or (FRACYDRAFT_223273).